NAD Metabolism in Blastococcus saxobsidens DD2
Subsystem of EMBL GEMs Blastococcus saxobsidens DD2, a genome-scale metabolic model of Blastococcus saxobsidens DD2. It holds 4 reactions and 4 genes.
The model file names no subsystems; reactions are grouped by the subsystem or pathway that their identifiers have in BiGG, VMH, KEGG or MetaCyc, so a group may be only a fragment of its pathway.

1. Nicotinate-mononucleotide adenylyltransferase (NADS2), EC 6.3.5.1
   ATP + Deamino-NAD+ + L-Glutamine + H2O → AMP + L-Glutamate + H+ + NAD+ + Diphosphate  (cytosol)
   Genes: WP_014375730.1 or WP_014377574.1 or WP_041776315.1

2. Nicotinamide ribonucleotide phosphohydrolase (NMNHYD), EC 3.1.3.5
   H2O + NMN → Phosphate + N Ribosylnicotinamide C11H15N2O5  (cytosol)
   Genes: WP_014377159.1

3. Nucleotide phosphatase (NP1), EC 2.4.2.1
   H+ + Nicotinate + Alpha-D-Ribose 1-phosphate → Phosphate + Nicotinate D-ribonucleoside  (cytosol)

4. Nicotinate D-ribonucleotide synthase (ATP) (NICRNS), EC 2.7.1.173
   ATP + Nicotinate D-ribonucleoside → ADP + H+ + Nicotinate D-ribonucleotide  (cytosol)
   Genes: WP_014377159.1

Genes: WP_014375730.1, WP_014377574.1, WP_041776315.1, WP_014377159.1